Organism: Spirodela polyrhiza
Source: MapMan bin assignment (MapMan store resource 545)

Genes assigned to this bin (1):
- spipo14g0000400

MapMan bin: Lipid metabolism > sphingolipid metabolism > sphingolipid homeostasis > ceramidase activities > alkaline ceramidase (ACER)
Identifier: 5.4.6.1.2
Parent bin: Lipid metabolism > sphingolipid metabolism > sphingolipid homeostasis > ceramidase activities
